A KEGG organism pathway
Organism: Macrotis lagotis (bilby) (Eukaryotes > Animals > Mammals > other Metatheria)
Derived from the reference map by orthology, which does not show that the pathway is active here.
Only part of this genome's gene assignments is listed here.

Interactions and regulation (reference wiring, genes placed by orthology)
The complex of C1S + C1QB + C1R activates the complex of C4A + C2.

Genes
C1R (141493330): complement component 1, r subcomponent [K01330; EC 3.4.21.41]
C1S (141493329): complement component 1, s subcomponent [K01331; EC 3.4.21.42]
C2 (141523469): complement component 2 [K01332; EC 3.4.21.43]
TNF (141489601): tumor necrosis factor superfamily, member 2 [K03156]
CD40LG (141498068): tumor necrosis factor ligand superfamily member 5 [K03161]
C1QB (141509013): complement C1q subcomponent subunit B [K03987]
C4A (141523464): complement component 4 [K03989]
C6 (141503289): complement component 6 [K03995]
C8A (141512415): complement component 8 subunit alpha [K03997]
C8G (141505113): complement component 8 subunit gamma [K03999]
C9 (141502979): complement component 9 [K04000]
GRIN2A (141495248): glutamate receptor ionotropic, NMDA 2A [K05209]
GRIN2B (141493340): glutamate receptor ionotropic, NMDA 2B [K05210]
ACTN4 (141509449): actinin alpha 1/4 [K05699]
ACTN1 (141522539): actinin alpha 1/4 [K05699]
CD28 (141491039): CD28 antigen [K06470]
SNRPB (141505385): small nuclear ribonucleoprotein B and B' [K11086]
141489890: small nuclear ribonucleoprotein D1 [K11087]
SNRPD1 (141497756): small nuclear ribonucleoprotein D1 [K11087]
SNRPD3 (141497197): small nuclear ribonucleoprotein D3 [K11088]
RO60 (141512907): 60 kDa SS-A/Ro ribonucleoprotein [K11089]
SSB (141507765): lupus La protein [K11090]
141488545: histone H2A type 2-B [K11251]
141514434: histone H2B type 2-E [K11252]
141488537: histone H3 [K11253]
H3-3A (141513206): histone H3.3 [K11253]
H3-3B (141514078): histone H3.3 [K11253]
141514437: histone H3 [K11253]
141488531: histone H4 [K11254]
141488534: histone H4 [K11254]

The pathway described above: Systemic lupus erythematosus - Macrotis lagotis (bilby)
KEGG pathway mlao05322
Class: Human Diseases > Immune disease
